A KEGG organism pathway
Organism: Clostridium septicum (Prokaryotes > Bacteria > Clostridia > Clostridium)
The steps and any description are KEGG's general ones. This genome's genes are matched to them by orthology.

[Reaction sequence 1 (genes listed for only part of it)]
1. CO2 + D-Ribulose 1,5-bisphosphate => 3-Phospho-D-glycerate. Reaction R00024. No gene is listed for this step.
2. 3-Phospho-D-glycerate => 3-Phospho-D-glyceroyl phosphate. ATP + 3-Phospho-D-glycerate <=> ADP + 3-Phospho-D-glyceroyl phosphate (R01512, EC 2.7.2.3). Catalysed by phosphoglycerate kinase: pgk (CP523_03980).
3. 3-Phospho-D-glyceroyl phosphate => D-Glyceraldehyde 3-phosphate. D-Glyceraldehyde 3-phosphate + Orthophosphate + NAD+ <=> 3-Phospho-D-glyceroyl phosphate + NADH + H+ (R01061, EC 1.2.1.12). Catalysed by glyceraldehyde 3-phosphate dehydrogenase (phosphorylating): gap (CP523_03985).
4. D-Glyceraldehyde 3-phosphate <=> Glycerone phosphate (R01015, EC 5.3.1.1). Catalysed by triosephosphate isomerase (TIM): CP523_03975.
5. D-Glyceraldehyde 3-phosphate + Glycerone phosphate => D-Fructose 1,6-bisphosphate. D-Fructose 1,6-bisphosphate <=> Glycerone phosphate + D-Glyceraldehyde 3-phosphate (R01068, EC 4.1.2.13). Catalysed by fructose-bisphosphate aldolase, class II: fba (CP523_11530), CP523_11675.
6. D-Fructose 1,6-bisphosphate => D-Fructose 6-phosphate. Reaction R00762. No gene is listed for this step.
7. D-Fructose 6-phosphate + D-Glyceraldehyde 3-phosphate <=> D-Erythrose 4-phosphate + D-Xylulose 5-phosphate (R01067, EC 2.2.1.1). Catalysed by transketolase: CP523_05215, CP523_05220, CP523_06500, CP523_06505.
8. D-Erythrose 4-phosphate + Glycerone phosphate => Sedoheptulose 1,7-bisphosphate. Sedoheptulose 1,7-bisphosphate <=> Glycerone phosphate + D-Erythrose 4-phosphate (R01829, EC 4.1.2.13). Catalysed by fructose-bisphosphate aldolase, class II: fba, CP523_11675.
9. From the product of step 7: D-Erythrose 4-phosphate + D-Fructose 6-phosphate => Sedoheptulose 7-phosphate + D-Glyceraldehyde 3-phosphate. Sedoheptulose 7-phosphate + D-Glyceraldehyde 3-phosphate <=> D-Erythrose 4-phosphate + D-Fructose 6-phosphate (R08575, EC 2.2.1.2). Catalysed by transaldolase: fsa (CP523_05210).
10. From the product of step 8: Sedoheptulose 1,7-bisphosphate => Sedoheptulose 7-phosphate. Reaction R01845. No gene is listed for this step.
11. Sedoheptulose 7-phosphate + D-Glyceraldehyde 3-phosphate <=> D-Ribose 5-phosphate + D-Xylulose 5-phosphate (R01641, EC 2.2.1.1). Catalysed by transketolase: CP523_05215, CP523_05220, CP523_06500, CP523_06505.
12. D-Ribose 5-phosphate <=> D-Ribulose 5-phosphate (R01056, EC 5.3.1.6). Catalysed by ribose 5-phosphate isomerase B: rpiB (CP523_10130).
13. From the product of step 11: D-Xylulose 5-phosphate => D-Ribulose 5-phosphate. D-Ribulose 5-phosphate <=> D-Xylulose 5-phosphate (R01529, EC 5.1.3.1). Catalysed by ribulose-phosphate 3-epimerase: CP523_00920.
14. D-Ribulose 5-phosphate => D-Ribulose 1,5-bisphosphate. Reaction R01523. No gene is listed for this step.

[Further reactions]
- Pyruvate => Phosphoenolpyruvate. ATP + Pyruvate + Orthophosphate <=> AMP + Phosphoenolpyruvate + Diphosphate (R00206, EC 2.7.9.1). Catalysed by pyruvate, orthophosphate dikinase: CP523_02170.

This pathway is Carbon fixation in photosynthetic organisms - Clostridium septicum.
KEGG pathway csep00710
Class: Metabolism > Energy metabolism
